OPUNC04G18320 targets (part 6 of 7)
Oryza punctata, PlantRegMap

Method: promoter scan with the factor's binding motif, no further support

Genes with the motif in their promoter, continued:
OPUNC01G11680 OPUNC07G21620 OPUNC02G35330 OPUNC03G27400 OPUNC01G05970 OPUNC01G36490 OPUNC04G24960 OPUNC03G32980 OPUNC04G09030 OPUNC08G08590 OPUNC03G35590 OPUNC01G13690 OPUNC04G19860 OPUNC07G15080 OPUNC02G24420 OPUNC07G11950 OPUNC03G08440 OPUNC08G19200 OPUNC02G21250 OPUNC06G12600 OPUNC02G12570 OPUNC03G28710 OPUNC10G09530 OPUNC08G13890 EPlOPUG00000002729
OPUNC03G32040 OPUNC03G20490 OPUNC07G24470 OPUNC11G12960 OPUNC05G21070 OPUNC02G05530 OPUNC04G04910 OPUNC03G13400 OPUNC07G15340 OPUNC05G04410 OPUNC07G00900 OPUNC11G14670 OPUNC12G03640 OPUNC12G03990 OPUNC03G34660 OPUNC01G06560 OPUNC02G25400 OPUNC04G24650 OPUNC05G12470 OPUNC05G23150 OPUNC06G25260 OPUNC06G13810 EPlOPUG00000000536 OPUNC03G37350 OPUNC07G13310
OPUNC03G08490 OPUNC05G00200 EPlOPUG00000003519 OPUNC11G09450 OPUNC11G12110 OPUNC08G11050 OPUNC01G06000 OPUNC11G01390 OPUNC06G00160 OPUNC01G31330 OPUNC09G11790 OPUNC03G06100 OPUNC07G01010 OPUNC05G00320 OPUNC03G19120 OPUNC10G15680 OPUNC06G14620 OPUNC02G12170 OPUNC02G16830 OPUNC09G17250 OPUNC06G24080 OPUNC07G21770 OPUNC04G12850 OPUNC11G01310 OPUNC09G11360
OPUNC11G08070 OPUNC08G02220 OPUNC03G06970 OPUNC08G13040 OPUNC04G25650 OPUNC02G26390 OPUNC08G07930 OPUNC02G07690 OPUNC12G17980 OPUNC08G17830 OPUNC12G05020 OPUNC08G00790 OPUNC02G33680 OPUNC01G08850 EPlOPUG00000001437 OPUNC07G02490 OPUNC12G03720 OPUNC11G16020 OPUNC02G23180 OPUNC09G13880 OPUNC09G10510 OPUNC04G01570 OPUNC01G09010 OPUNC11G08840 OPUNC10G14750
OPUNC03G18450 OPUNC03G02120 OPUNC01G33300 OPUNC08G12090 OPUNC04G17220 OPUNC09G06130 OPUNC06G15900 OPUNC07G09450 OPUNC11G02980 OPUNC03G32680 OPUNC02G32260 OPUNC03G30960 OPUNC03G37710 OPUNC01G27240 OPUNC03G23640 OPUNC01G38630 OPUNC05G05070 OPUNC01G29240 OPUNC03G18760 OPUNC03G28990 OPUNC12G14250 OPUNC03G22660 OPUNC01G40350 OPUNC05G23600 OPUNC05G05920
OPUNC01G03670 OPUNC06G19340 OPUNC01G35300 OPUNC06G05670 OPUNC01G12920 OPUNC01G03390 OPUNC03G10950 OPUNC11G15570 OPUNC04G05280 OPUNC10G12690 OPUNC04G06420 OPUNC12G11870 OPUNC02G02250 EPlOPUG00000000619 OPUNC05G21360 OPUNC10G12860 OPUNC12G11000 OPUNC07G08090 OPUNC04G17650 OPUNC05G04770 OPUNC05G22030 OPUNC09G17240 OPUNC12G07090 OPUNC01G44460 OPUNC01G18270
OPUNC07G02100 OPUNC01G39250 OPUNC08G04280 EPlOPUG00000003516 OPUNC07G15710 OPUNC08G18660 OPUNC08G03860 OPUNC01G23200 OPUNC09G15470 OPUNC02G31570 OPUNC05G15870 OPUNC07G17040 OPUNC06G19650 OPUNC06G20530 EPlOPUG00000004890 OPUNC01G20100 OPUNC12G11250 OPUNC02G16080 OPUNC05G11970 OPUNC10G10240 OPUNC04G12060 OPUNC11G00390 OPUNC06G20490 OPUNC11G13000 OPUNC08G14900
OPUNC12G17530 EPlOPUG00000003368 OPUNC03G10700 OPUNC12G05410 OPUNC09G15310 OPUNC03G16340 EPlOPUG00000000280 OPUNC05G11320 OPUNC09G17630 OPUNC04G11210 OPUNC11G15320 OPUNC04G21190 OPUNC10G12730 OPUNC04G05330 OPUNC02G18660 OPUNC02G09830 OPUNC06G06840 OPUNC06G03330 OPUNC09G09760 OPUNC10G12570 OPUNC12G17480 OPUNC05G18990 OPUNC01G37300 OPUNC02G01040 OPUNC07G00800
OPUNC06G23710 OPUNC03G23630 OPUNC09G07930 OPUNC04G14540 OPUNC04G14380 OPUNC02G19150 OPUNC03G12640 OPUNC10G14730 OPUNC07G16260 OPUNC01G06930 OPUNC07G07790 EPlOPUG00000002774 OPUNC08G04630 OPUNC05G02100 OPUNC05G16700 OPUNC05G22400 OPUNC09G12710 OPUNC02G00950 OPUNC12G16890 OPUNC01G25500 OPUNC02G12830 OPUNC04G24410 EPlOPUG00000001106 OPUNC01G19520 MED20
OPUNC02G16260 OPUNC01G03860 OPUNC08G08490 OPUNC09G06840 OPUNC06G21230 OPUNC09G14380 OPUNC10G10490 OPUNC02G34460 OPUNC07G04250 OPUNC04G15470 OPUNC09G18480 OPUNC07G15610 OPUNC06G04280 OPUNC01G24830 OPUNC07G04290 OPUNC05G24090 OPUNC01G16230 OPUNC02G31270 OPUNC12G17320 OPUNC03G21270 OPUNC08G20200 OPUNC09G16760 OPUNC02G03350 OPUNC03G30210 OPUNC01G19260
OPUNC07G22660 OPUNC12G10360 EPlOPUG00000002940 OPUNC02G02470 OPUNC09G05430 OPUNC06G07710 OPUNC11G18440 EPlOPUG00000000625 OPUNC03G24610 OPUNC09G16920 EPlOPUG00000002706 OPUNC10G05750 OPUNC03G31410 OPUNC05G15920 OPUNC02G33840 OPUNC03G09000 OPUNC07G03180 OPUNC04G00270 OPUNC12G03680 OPUNC10G06190 OPUNC09G15080 OPUNC03G26610 OPUNC07G10500 OPUNC02G16720 OPUNC01G02190
OPUNC03G29420 OPUNC09G03340 OPUNC03G38790 OPUNC05G21170 OPUNC09G01150 OPUNC01G43180 OPUNC12G02520 OPUNC05G13120 OPUNC05G13000 OPUNC10G00940 OPUNC05G12060 OPUNC07G22840 OPUNC07G05050 OPUNC04G27100 OPUNC03G07170 EPlOPUG00000001216 OPUNC03G02650 OPUNC01G10990 OPUNC06G19160 OPUNC04G05430 OPUNC12G17860 OPUNC06G06770 OPUNC05G00610 OPUNC02G25330 OPUNC05G23170
OPUNC01G26580 OPUNC02G31930 OPUNC08G15770 OPUNC10G07690 OPUNC03G27110 OPUNC07G13550 OPUNC12G03620 OPUNC02G30850 OPUNC07G04590 OPUNC08G09150 OPUNC03G23540 OPUNC09G13770 OPUNC03G32010 OPUNC08G19460 OPUNC03G29940 OPUNC11G11290 OPUNC05G04040 OPUNC02G25320 OPUNC04G17000 OPUNC01G22260 OPUNC04G23730 OPUNC12G02790 OPUNC05G17360 OPUNC08G02700 OPUNC01G36710
OPUNC03G25200 OPUNC11G06750 OPUNC08G21950 OPUNC12G11690 OPUNC03G03260 OPUNC09G15250 OPUNC07G16870 OPUNC02G11030 OPUNC09G18490 OPUNC11G17410 OPUNC01G32170 OPUNC01G33790 OPUNC03G11650 OPUNC03G01670 OPUNC03G00490 OPUNC01G37990 OPUNC07G11230 OPUNC09G12190 OPUNC01G30180 OPUNC12G14640 OPUNC07G05230 OPUNC04G19410 OPUNC04G07260 OPUNC05G25470 OPUNC02G09670
OPUNC02G25730 OPUNC04G12100 OPUNC07G19850 OPUNC11G07630 OPUNC06G06620 OPUNC02G19990 OPUNC05G13640 OPUNC02G03030 OPUNC11G19410 OPUNC02G32950 OPUNC02G05650 OPUNC09G07140 OPUNC04G12180 OPUNC06G15270 OPUNC01G06910 OPUNC12G03830 EPlOPUG00000002073 OPUNC10G11690 OPUNC04G10880 OPUNC04G00540 OPUNC01G03330 OPUNC09G08200 OPUNC09G11030 OPUNC11G14510 OPUNC06G08930
OPUNC02G28100 OPUNC09G07970 OPUNC04G06360 OPUNC10G09320 OPUNC12G04810 OPUNC03G14890 OPUNC03G30910 OPUNC04G25780 OPUNC07G07110 OPUNC02G11260 OPUNC03G35360 EPlOPUG00000002507 OPUNC04G19190 OPUNC11G02970 OPUNC07G09340 OPUNC02G14510 OPUNC06G04570 OPUNC10G15620 OPUNC09G16070 OPUNC12G08940 OPUNC08G19840 OPUNC07G04390 OPUNC08G09780 OPUNC03G29920 OPUNC06G08810
EPlOPUG00000001452 OPUNC07G15240 OPUNC08G20180 OPUNC07G22180 OPUNC02G19500 OPUNC05G08910 OPUNC05G16420 OPUNC08G01820 OPUNC02G25100 OPUNC04G11030 EPlOPUG00000000991 EPlOPUG00000000103 EPlOPUG00000003116 OPUNC06G05690 OPUNC02G16400 OPUNC08G00750 OPUNC08G11420 OPUNC06G03980 OPUNC05G01180 OPUNC02G02860 OPUNC12G01070 OPUNC02G24130 OPUNC01G01570 OPUNC11G10430 OPUNC09G13480
OPUNC08G00960 OPUNC11G04900 OPUNC06G15790 OPUNC09G13840 OPUNC02G12180 OPUNC12G05700 OPUNC05G08230 OPUNC02G26500 OPUNC06G23950 OPUNC07G05120 OPUNC10G03120 OPUNC01G42210 OPUNC09G17300 OPUNC07G13120 OPUNC01G09880 OPUNC01G05480 OPUNC05G25440 OPUNC09G14810 OPUNC01G09290 OPUNC04G28460 OPUNC03G35500 OPUNC03G16440 OPUNC01G25440 OPUNC06G03030 OPUNC06G22990
OPUNC03G30760 OPUNC04G09260 OPUNC05G03740 OPUNC10G04390 OPUNC01G10330 OPUNC04G20140 OPUNC03G06890 OPUNC03G30150 OPUNC08G05920 OPUNC02G01160 OPUNC06G02370 OPUNC05G25800 OPUNC01G11690 OPUNC12G09900 OPUNC07G03810 OPUNC10G00570 OPUNC09G08580 OPUNC03G31760 OPUNC03G00720 OPUNC02G27960 OPUNC10G11600 OPUNC03G13100 OPUNC11G08120 OPUNC11G07920 OPUNC09G10550
OPUNC05G02870 OPUNC02G07110 OPUNC02G21820 OPUNC01G38010 OPUNC03G25130 OPUNC01G05930 OPUNC06G22240 OPUNC07G04760 OPUNC10G15660 OPUNC05G24660 OPUNC03G36440 OPUNC03G08340 OPUNC04G12150 OPUNC06G03150 OPUNC02G16430 OPUNC05G17790 OPUNC05G02140 OPUNC04G21030 OPUNC05G06810 OPUNC01G40250 OPUNC11G02650 OPUNC10G15080 OPUNC07G19890 OPUNC04G06140 OPUNC05G25190
OPUNC01G41420 OPUNC12G04090 OPUNC04G00570 OPUNC01G19840 OPUNC02G24530 OPUNC01G20250 OPUNC11G01470 OPUNC11G04540 OPUNC05G07960 OPUNC03G18680 OPUNC06G25230 OPUNC03G35710 OPUNC03G15060 OPUNC11G06370 OPUNC01G03790 OPUNC11G13380 OPUNC04G05270 OPUNC09G09120 OPUNC06G19610 OPUNC05G14330 OPUNC03G05720 OPUNC02G08080 OPUNC01G01170 OPUNC01G40940 OPUNC09G05740
OPUNC09G08270 OPUNC07G17120 OPUNC04G05680 OPUNC02G00530 OPUNC01G43620 OPUNC06G20750 OPUNC07G20570 OPUNC03G30820 OPUNC10G09930 OPUNC02G06880 OPUNC02G08730 OPUNC12G12930 OPUNC03G01730 OPUNC09G05600 OPUNC05G21800 OPUNC06G01740 OPUNC01G15150 OPUNC04G27740 OPUNC01G33980 OPUNC05G17120 OPUNC03G26100 OPUNC02G28940 OPUNC03G37570 OPUNC08G08810 OPUNC01G10960
OPUNC06G17940 OPUNC12G12810 OPUNC03G31930 OPUNC07G06590 OPUNC11G00750 OPUNC08G14350 OPUNC04G21170 OPUNC04G03980 OPUNC05G24490 OPUNC04G23430 OPUNC11G13870 OPUNC01G09530 OPUNC06G20350 OPUNC03G29900 OPUNC06G11680 OPUNC03G37420 OPUNC10G13130 OPUNC03G04230 OPUNC05G04700 EPlOPUG00000000746 OPUNC02G05700 OPUNC06G00040 OPUNC02G00330 OPUNC08G20000 OPUNC02G02000
OPUNC02G30640 OPUNC02G21840 OPUNC07G01900 OPUNC07G21880 OPUNC04G28070 EPlOPUG00000000069 OPUNC08G08980 OPUNC06G23040 OPUNC01G21230 OPUNC02G20220 OPUNC03G16140 OPUNC11G02450 OPUNC12G15210 OPUNC10G00270 OPUNC12G16280 OPUNC01G10810 OPUNC01G19480 OPUNC07G02580 OPUNC01G10490 EPlOPUG00000002578 OPUNC03G37510 OPUNC01G05830 OPUNC02G31830 OPUNC07G21410 OPUNC06G24020
OPUNC02G08480 OPUNC01G08700 OPUNC06G20070 OPUNC03G13370 OPUNC02G29390 OPUNC12G00100 OPUNC08G07090 OPUNC05G12690 EPlOPUG00000000005 OPUNC02G08690 OPUNC07G18010 OPUNC11G15120 OPUNC06G09030 EPlOPUG00000000971 OPUNC07G03500 OPUNC04G11590 OPUNC06G06070 OPUNC11G13350 OPUNC01G23140 OPUNC05G24310 OPUNC12G02210 OPUNC03G00200 OPUNC02G19660 OPUNC06G13060 OPUNC11G17160
OPUNC07G11830 OPUNC06G24690 OPUNC08G03350 OPUNC12G14680 OPUNC02G12910 OPUNC06G10790 OPUNC09G01250 OPUNC08G15660 OPUNC03G35480 OPUNC07G07140 OPUNC01G13510 OPUNC01G25420 OPUNC04G24540 OPUNC07G09130 OPUNC01G06700 OPUNC06G16700 OPUNC01G41320 OPUNC02G18670 OPUNC05G14270 OPUNC12G11550 OPUNC10G12420 OPUNC05G01750 OPUNC07G07390 OPUNC06G04890 OPUNC11G13310
OPUNC11G02750 OPUNC05G08530 OPUNC08G19260 OPUNC02G35090 OPUNC02G18920 OPUNC09G03500 OPUNC10G08440 OPUNC01G07440 OPUNC07G01720 OPUNC01G12540 OPUNC08G18420 OPUNC06G22160 OPUNC01G28200 OPUNC01G23210 OPUNC03G18580 OPUNC07G17290 OPUNC11G01140 OPUNC04G27800 OPUNC06G16960 OPUNC01G32350 OPUNC10G00590 OPUNC04G05470 OPUNC07G02640 OPUNC03G29460 OPUNC05G03720
OPUNC03G10380 OPUNC02G08640 OPUNC01G28520 OPUNC11G02680 OPUNC06G20960 frk1 OPUNC03G00050 OPUNC08G07590 OPUNC11G13640 OPUNC11G15460 OPUNC01G28330 OPUNC01G36030 OPUNC04G15660 OPUNC04G07090 OPUNC02G22190 OPUNC01G30720 OPUNC03G24120 OPUNC07G00740 OPUNC11G13520 OPUNC07G15020 OPUNC11G10010 OPUNC05G21840 OPUNC01G07760 OPUNC04G14090 OPUNC01G02030
OPUNC04G05600 OPUNC02G30750 OPUNC09G13210 OPUNC07G10270 OPUNC03G33140 OPUNC05G25840 OPUNC09G06700 OPUNC07G10290 OPUNC02G01630 OPUNC08G12790 OPUNC06G15580 OPUNC03G31180 OPUNC02G33910 OPUNC01G26220 OPUNC03G32600 OPUNC04G23840 OPUNC08G14470 OPUNC03G03980 EPlOPUG00000003863 OPUNC01G36090 OPUNC05G05010 OPUNC07G08170 OPUNC01G18880 OPUNC06G12660 OPUNC09G03540
OPUNC09G06210 OPUNC01G05100 OPUNC01G27490 OPUNC02G03090 OPUNC08G14500 OPUNC01G44610 OPUNC10G16000 OPUNC02G25350 OPUNC01G31530 OPUNC03G02980 EPlOPUG00000005114 OPUNC01G29450 OPUNC08G13490 OPUNC03G25670 OPUNC11G16210 OPUNC05G03230 OPUNC02G00840 OPUNC09G04350 OPUNC01G02320 OPUNC12G03700 OPUNC03G16890 OPUNC09G03130 OPUNC01G41100 OPUNC08G08620 OPUNC05G03400
OPUNC03G13500 OPUNC12G15600 OPUNC07G08640 OPUNC07G20820 OPUNC02G24740 OPUNC04G20350 OPUNC01G04430 EPlOPUG00000001515 OPUNC10G14530 OPUNC09G18260 OPUNC05G21740 OPUNC06G21050 OPUNC09G03940 OPUNC08G03520 OPUNC01G38560 OPUNC01G22180 OPUNC11G13160 OPUNC10G01010 OPUNC12G17910 EPlOPUG00000003507 OPUNC01G43650 OPUNC03G32630 OPUNC01G05620 OPUNC03G00080 OPUNC06G13880
OPUNC03G00640 OPUNC03G02070 OPUNC06G12650 OPUNC04G07590 OPUNC05G04960 OPUNC12G05820 OPUNC08G03340 OPUNC07G25270 OPUNC10G16230 EPlOPUG00000000067 OPUNC02G17300 OPUNC02G08360 OPUNC12G00450 OPUNC03G37460 OPUNC06G23080 OPUNC07G02380 OPUNC08G03940 EPlOPUG00000003648 OPUNC09G00400 EPlOPUG00000000914 OPUNC06G02340 OPUNC03G20040 OPUNC04G23490 OPUNC07G07090 OPUNC10G09430
OPUNC07G19500 OPUNC07G24270 OPUNC08G03070 OPUNC01G41630 OPUNC10G10480 OPUNC06G03780 OPUNC04G25540 OPUNC03G06740 OPUNC02G05970 OPUNC07G05190 OPUNC09G10180 OPUNC06G23030 OPUNC12G06820 OPUNC10G06680 OPUNC09G01010 OPUNC08G16580 OPUNC08G09960 OPUNC02G18630 OPUNC08G01460 OPUNC12G06590 EPlOPUG00000004173 OPUNC01G22300 OPUNC06G14170 OPUNC02G23300 OPUNC04G02900
OPUNC03G01540 OPUNC08G09240 OPUNC06G19060 OPUNC06G11170 OPUNC12G16330 OPUNC02G34710 OPUNC01G04990 OPUNC10G14510 OPUNC03G28540 OPUNC01G19110 OPUNC06G24190 OPUNC09G12480 OPUNC02G18910 OPUNC02G23850 OPUNC05G14200 OPUNC01G20540 OPUNC07G11680 OPUNC08G01210 OPUNC10G14830 OPUNC03G17870 OPUNC01G14870 OPUNC09G08710 EPlOPUG00000004736 OPUNC09G12570 OPUNC01G22820
OPUNC03G22650 OPUNC03G21930 OPUNC06G25890 OPUNC09G11830 OPUNC10G01860 OPUNC03G06640 OPUNC03G27160 OPUNC12G05970 OPUNC12G03540 OPUNC03G10970 OPUNC12G01410 OPUNC04G07170 OPUNC02G10570 OPUNC05G04500 OPUNC11G02040 OPUNC01G06270 OPUNC01G09150 OPUNC02G35710 OPUNC07G07270 OPUNC01G43900 OPUNC06G23780 EPlOPUG00000001317 OPUNC05G17950 OPUNC01G12700 OPUNC05G16070
OPUNC01G01720 OPUNC10G02990 OPUNC01G05120 OPUNC08G18260 OPUNC01G24240 OPUNC01G15160 OPUNC04G00550 OPUNC04G11870 OPUNC03G18830 OPUNC06G05250 OPUNC02G20610 OPUNC01G33750 OPUNC09G18670 OPUNC11G02080 OPUNC02G02370 OPUNC03G32230 OPUNC04G24060 OPUNC02G09070 OPUNC11G09600 OPUNC02G03530 OPUNC03G18940 OPUNC03G38290 OPUNC11G05490 OPUNC03G06050 OPUNC07G03690
OPUNC05G23370 OPUNC06G09330 OPUNC02G31380 OPUNC01G08360 OPUNC06G19250 OPUNC01G37740 OPUNC02G03890 OPUNC12G08870 OPUNC06G04870 OPUNC01G10240 OPUNC05G05980 OPUNC02G34940 OPUNC07G02020 OPUNC01G41720 OPUNC07G14610 OPUNC08G09490 OPUNC05G03300 OPUNC01G42520 OPUNC03G24580 EPlOPUG00000002130 OPUNC09G02860 OPUNC01G14390 OPUNC03G26630 OPUNC06G23620 OPUNC01G38180
OPUNC11G12720 OPUNC05G01400 OPUNC05G23790 OPUNC02G04450 OPUNC02G23010 OPUNC03G32560 OPUNC09G03840 OPUNC09G01440 OPUNC06G07410 OPUNC03G31020 EPlOPUG00000003651 EPlOPUG00000003226 OPUNC03G23700 OPUNC04G16160 OPUNC07G05980 OPUNC11G00480 OPUNC09G02040 OPUNC06G21660 OPUNC12G03820 OPUNC01G04210 OPUNC03G28850 OPUNC07G03170 OPUNC10G12900 OPUNC01G30110 OPUNC06G19390
OPUNC01G15990 OPUNC07G20430 OPUNC03G14780 OPUNC12G02900 OPUNC07G25110 OPUNC06G21400 OPUNC02G13310 OPUNC05G07550 OPUNC01G22240 OPUNC01G08990 OPUNC11G10380 OPUNC05G24240 OPUNC01G27950 OPUNC09G11040 OPUNC03G10060 OPUNC07G06780 OPUNC07G07200 OPUNC05G18170 OPUNC10G01640 OPUNC10G09920 OPUNC03G24940 OPUNC07G03060 OPUNC09G00170 OPUNC02G28020 OPUNC03G07710
OPUNC07G09930 OPUNC02G09420 OPUNC07G25740 OPUNC10G03450 OPUNC11G12800 OPUNC03G28750 OPUNC05G02920 OPUNC01G15090 OPUNC03G01830 OPUNC05G18420 EPlOPUG00000004297 OPUNC10G14860 OPUNC08G10500 OPUNC07G13190 OPUNC03G34160 OPUNC11G16130 OPUNC04G07160 OPUNC08G16900 OPUNC09G13260 OPUNC01G26520 OPUNC06G17700 OPUNC01G38330 OPUNC06G19480 OPUNC06G21080 OPUNC06G06780
OPUNC11G13660 OPUNC01G06190 OPUNC04G03380 OPUNC07G16300 OPUNC08G01630 OPUNC04G11050 OPUNC06G00710 OPUNC02G26460 OPUNC01G13890 OPUNC03G11300 OPUNC03G26560 OPUNC03G01490 OPUNC07G04500 OPUNC01G09080 OPUNC06G08480 OPUNC10G17610 OPUNC05G02960 OPUNC08G05090 OPUNC02G09920 OPUNC03G14900 OPUNC10G07470 OPUNC12G16120 OPUNC02G01490 OPUNC03G21650 OPUNC09G10130
OPUNC05G11260 EPlOPUG00000000891 OPUNC09G09410 OPUNC10G09640 EPlOPUG00000002108 OPUNC04G23090 OPUNC03G36780 OPUNC04G04710 OPUNC09G02690 OPUNC01G10410 OPUNC04G21920 OPUNC01G22220 OPUNC02G15370 OPUNC02G02880 OPUNC07G15920 OPUNC03G31260 OPUNC02G28380 OPUNC02G15490 OPUNC08G20610 OPUNC09G15980 OPUNC05G08320 OPUNC05G09510 OPUNC11G09870 OPUNC10G03930 OPUNC04G25150
EPlOPUG00000004869 OPUNC07G05830 OPUNC12G07790 OPUNC04G11250 OPUNC05G16830 OPUNC04G21520 OPUNC02G05060 OPUNC01G21080 OPUNC06G05850 OPUNC10G16210 OPUNC05G18160 OPUNC04G24280 OPUNC12G01970 OPUNC03G09610 OPUNC06G01070 OPUNC07G25890 OPUNC05G11700 OPUNC01G31040 OPUNC02G01620 OPUNC09G05460 OPUNC10G10700 OPUNC08G12660 OPUNC01G01680 OPUNC10G14770 OPUNC09G06830
OPUNC05G05310 OPUNC03G35180 OPUNC05G05340 OPUNC01G28690 OPUNC02G26620 OPUNC08G07990 OPUNC02G28530 OPUNC06G19420 OPUNC09G17030 OPUNC07G25530 OPUNC02G04740 OPUNC01G01550 EPlOPUG00000004054 OPUNC07G12410 OPUNC10G17970 OPUNC01G25600 OPUNC03G32150 OPUNC05G18410 OPUNC12G07850 OPUNC02G04520 OPUNC03G10940 EPlOPUG00000003014 OPUNC04G26060 OPUNC05G06020 OPUNC05G14970
OPUNC01G33290 OPUNC07G00570 OPUNC05G20840 OPUNC07G00660 OPUNC07G19510 OPUNC04G27380 OPUNC08G21890 OPUNC12G13030 OPUNC02G09300 OPUNC09G01450 OPUNC07G21490 OPUNC11G16310 OPUNC09G17730 OPUNC02G01530 OPUNC08G07970 OPUNC08G12420 OPUNC02G12240 OPUNC09G18050 OPUNC05G12410 OPUNC11G03040 OPUNC08G19740 OPUNC01G03240 OPUNC04G08230 OPUNC08G04180 OPUNC04G03020
OPUNC02G00470 OPUNC12G00850 OPUNC06G23430 OPUNC06G09800 OPUNC07G25570 OPUNC12G16650 OPUNC04G27910 OPUNC03G26440 OPUNC11G13480 OPUNC09G12360 OPUNC02G04950 OPUNC02G00590 OPUNC05G22050 OPUNC04G03430 OPUNC08G03470 OPUNC02G04050 OPUNC05G11340 OPUNC02G27270 OPUNC04G20640 OPUNC02G34240 OPUNC03G01740 OPUNC08G11140 OPUNC05G25270 OPUNC03G09440 OPUNC11G13180
OPUNC02G12500 OPUNC04G00790 OPUNC02G21310 OPUNC04G22390 OPUNC04G06860 OPUNC05G05110 OPUNC08G19560 OPUNC02G22810 OPUNC05G22710 OPUNC01G07620 OPUNC03G02730 OPUNC04G26560 OPUNC04G23970 OPUNC09G12510 OPUNC05G14500 OPUNC11G12190 OPUNC04G07570 OPUNC05G10580 OPUNC06G10530 OPUNC03G01170 OPUNC03G28560 OPUNC10G11440 OPUNC03G25500 OPUNC08G10450 OPUNC12G01870
OPUNC10G10390 OPUNC01G13150 OPUNC07G20350 OPUNC02G10160 OPUNC01G12430 OPUNC01G06830 OPUNC05G20440 OPUNC11G02120 EPlOPUG00000002805 OPUNC03G19980 OPUNC10G11390 OPUNC01G00370 OPUNC01G43810 OPUNC06G17350 OPUNC06G23280 OPUNC03G15720 OPUNC08G16260 OPUNC06G21120 OPUNC12G11040 OPUNC11G00540 OPUNC10G14820 OPUNC08G20770 OPUNC02G15510 OPUNC01G23720 OPUNC12G09970
OPUNC07G24590 OPUNC10G05250 OPUNC10G07420 OPUNC08G08790 OPUNC04G10970 OPUNC03G34860 OPUNC06G04780 OPUNC10G12790 OPUNC01G16730 OPUNC02G01410 OPUNC01G12000 OPUNC03G38360 OPUNC11G10410 OPUNC06G00950 OPUNC11G14720 OPUNC10G04750 OPUNC07G03830 OPUNC01G21530 OPUNC10G09870 OPUNC10G13260 OPUNC09G10350 OPUNC08G00840 OPUNC06G19140 OPUNC07G24450 OPUNC06G01480
OPUNC02G01930 OPUNC08G19970 OPUNC01G33350 OPUNC08G19540 OPUNC06G01390 OPUNC07G04320 OPUNC06G23270 OPUNC06G05370 OPUNC06G01550 OPUNC05G14150 OPUNC02G00930 OPUNC01G26510 OPUNC04G03650 OPUNC03G31110 OPUNC04G00760 OPUNC03G06350 OPUNC01G23310 OPUNC04G22810 OPUNC05G15070 OPUNC02G30810 OPUNC06G07940 OPUNC04G09920 OPUNC11G01830 OPUNC04G08860 OPUNC03G37080
OPUNC09G09800 OPUNC01G10700 OPUNC11G16810 OPUNC11G00170 OPUNC02G15830 OPUNC01G35590 EPlOPUG00000002849 OPUNC07G23420 EPlOPUG00000003258 OPUNC09G17820 OPUNC06G17310 OPUNC05G10670 OPUNC01G32260 OPUNC04G17320 OPUNC12G11830 OPUNC02G05740 OPUNC03G27090 OPUNC07G07700 OPUNC11G03340 OPUNC05G14060 OPUNC05G04810 OPUNC02G02010 OPUNC06G24500 OPUNC01G05690 OPUNC07G00860
OPUNC04G05800 OPUNC09G11530 OPUNC04G17690 OPUNC08G04910 OPUNC12G04700 OPUNC06G22090 OPUNC04G14510 OPUNC03G34590 OPUNC07G07430 OPUNC04G20920 OPUNC05G12370 OPUNC05G16060 OPUNC04G19160 OPUNC11G07760 OPUNC03G27170 OPUNC01G35140 OPUNC09G08570 OPUNC03G20730 OPUNC02G31760 OPUNC05G17610 OPUNC12G18070 OPUNC03G03450 OPUNC07G21520 OPUNC03G38600 OPUNC12G14420
EPlOPUG00000002511 OPUNC03G31080 OPUNC08G14760 OPUNC10G10950 EPlOPUG00000003130 OPUNC06G13380 OPUNC06G16890 OPUNC06G08940 OPUNC07G12580 OPUNC02G26290 OPUNC08G06670 OPUNC06G04640 OPUNC03G13340 OPUNC10G02860 OPUNC09G05410 OPUNC05G18100 OPUNC03G12830 OPUNC05G08410 OPUNC07G24150 OPUNC06G05080 OPUNC08G15180 OPUNC02G29850 OPUNC03G31220 OPUNC04G10180 OPUNC12G11480
OPUNC03G20660 OPUNC05G17350 OPUNC03G11950 OPUNC04G08270 EPlOPUG00000001895 OPUNC04G18170 OPUNC11G04670 OPUNC10G08770 OPUNC01G10740 OPUNC05G14570 OPUNC07G14420 OPUNC02G06030 OPUNC03G25320 OPUNC05G01650 OPUNC01G24410 OPUNC04G07880 OPUNC07G10670 OPUNC05G03750 OPUNC04G10240 OPUNC03G11000 OPUNC06G10240 OPUNC02G09460 OPUNC12G14610 OPUNC07G13160 OPUNC09G09830
OPUNC04G08970 OPUNC09G08800 OPUNC02G33000 OPUNC11G06780 OPUNC02G26720 OPUNC03G13670 OPUNC09G06200 OPUNC02G11490 OPUNC07G17920 OPUNC06G01780 OPUNC01G16020 OPUNC01G44030 OPUNC01G04550 OPUNC11G17110 OPUNC03G30610 OPUNC06G03770 OPUNC07G20360 OPUNC02G15460 OPUNC09G10930 OPUNC04G22990 OPUNC04G12040 OPUNC08G01490 OPUNC10G12110 OPUNC11G03020 OPUNC07G00200
OPUNC06G16030 OPUNC04G16560 OPUNC04G22510 OPUNC07G02230 OPUNC04G27980 OPUNC05G05210 OPUNC12G08120 OPUNC06G07960 OPUNC02G04780 OPUNC09G14270 OPUNC04G04100 OPUNC01G38370 OPUNC06G02190 OPUNC01G24500 OPUNC01G10040 OPUNC05G05160 OPUNC02G28540 OPUNC04G01280 OPUNC08G01030 OPUNC09G10660 OPUNC01G41070 OPUNC09G07040 OPUNC07G06760 OPUNC05G12930 OPUNC02G20650
OPUNC04G11330 OPUNC04G15300 OPUNC10G16050 OPUNC09G06680 OPUNC02G24850 EPlOPUG00000003730 OPUNC06G07730 OPUNC01G17980 OPUNC10G01160 OPUNC07G21010 OPUNC11G16260 OPUNC04G15290 OPUNC03G04860 OPUNC03G32650 OPUNC01G13060 OPUNC04G13830 OPUNC07G00840 OPUNC01G05760 OPUNC04G17190 OPUNC10G11010 OPUNC02G29130 OPUNC03G04620 EPlOPUG00000000531 OPUNC05G00520 OPUNC09G16540
OPUNC09G16340 OPUNC04G02970 OPUNC08G13280 OPUNC01G35740 OPUNC07G10850 OPUNC08G11980 OPUNC12G07180 OPUNC01G10030 OPUNC03G21260 OPUNC02G35400 OPUNC05G25400 OPUNC02G02890 OPUNC02G01290 OPUNC02G12840 OPUNC04G25060 OPUNC03G30580 OPUNC09G13060 OPUNC06G11320 OPUNC02G31550 OPUNC06G18200 OPUNC01G15260 OPUNC10G17200 OPUNC04G25320 OPUNC11G15630 OPUNC03G19700
OPUNC05G03630 OPUNC12G13250 OPUNC01G17900 OPUNC01G07990 OPUNC09G08120 OPUNC01G05850 OPUNC07G05520 OPUNC06G13070 OPUNC07G14510 OPUNC08G01620 OPUNC07G20300 OPUNC02G35520 OPUNC11G01900 OPUNC01G33770 OPUNC04G07020 OPUNC09G15090 EPlOPUG00000003370 OPUNC07G22380 OPUNC08G16490 OPUNC02G19980 OPUNC06G21390 OPUNC02G12190 OPUNC07G12840 OPUNC11G13550 OPUNC05G04940
OPUNC03G15420 OPUNC07G18530 OPUNC09G17710 OPUNC04G01580 OPUNC03G36930 OPUNC06G06580 OPUNC01G01420 OPUNC02G21790 OPUNC02G32690 OPUNC11G12780 OPUNC08G00560 OPUNC04G21250 OPUNC01G20180 OPUNC05G12850 OPUNC04G24230 OPUNC05G25830 OPUNC02G18410 OPUNC04G13320 OPUNC02G10470 OPUNC03G14120 OPUNC07G12810 OPUNC04G11320 OPUNC01G39700 OPUNC06G06930 OPUNC09G08250
OPUNC10G17290 OPUNC08G00640 OPUNC07G22040 OPUNC12G15430 OPUNC07G03030 OPUNC10G17840 OPUNC08G13100 OPUNC07G14620 OPUNC08G19850 OPUNC02G19170 OPUNC03G19960 OPUNC08G01730 OPUNC09G11100 OPUNC12G17020 OPUNC06G22450 OPUNC10G17630 OPUNC06G19010 OPUNC11G13040 OPUNC03G30480 OPUNC02G07310 OPUNC07G04970 OPUNC02G03870 OPUNC10G18240 OPUNC10G13930 OPUNC01G32990
OPUNC08G20650 OPUNC02G35660 EPlOPUG00000002583 OPUNC10G12360 OPUNC04G20680 OPUNC02G12420 OPUNC05G04930 OPUNC04G18720 OPUNC08G07440 OPUNC02G21440 OPUNC04G15780 OPUNC03G38310 OPUNC06G03360 OPUNC08G06540 OPUNC12G15740 OPUNC01G25200 OPUNC02G03490 OPUNC01G08900 OPUNC01G01520 OPUNC01G03030 OPUNC07G09800 OPUNC10G01960 OPUNC05G09670 EPlOPUG00000003300 OPUNC05G04060
OPUNC09G01790 OPUNC04G04070 OPUNC12G04620 OPUNC01G35250 OPUNC07G24020 OPUNC03G36250 OPUNC05G17370 OPUNC01G11640 OPUNC08G17660 OPUNC10G07060 OPUNC05G00210 OPUNC03G09010 OPUNC03G33700 OPUNC12G07380 OPUNC03G00820 OPUNC06G18010 OPUNC02G14850 OPUNC11G17890 OPUNC08G16600 OPUNC05G13940 OPUNC07G13510 OPUNC06G16180 OPUNC10G07150 OPUNC11G03400 OPUNC10G10920
OPUNC03G22780 OPUNC02G32960 OPUNC04G14640 OPUNC10G09210 OPUNC03G16740 OPUNC10G12530 OPUNC04G09670 OPUNC03G29830 OPUNC07G11200 OPUNC01G38970 OPUNC08G01060 OPUNC01G38430 OPUNC05G11120 OPUNC09G04740 OPUNC06G15780 OPUNC02G00310 OPUNC05G09620 OPUNC07G17790 OPUNC02G01370 EPlOPUG00000000045 OPUNC03G03910 OPUNC03G24870 OPUNC01G35810 OPUNC04G24210 OPUNC02G24220
OPUNC02G11620 OPUNC09G08620 OPUNC04G00840 OPUNC09G04940 EPlOPUG00000002229 OPUNC07G20520 OPUNC02G23740 OPUNC01G02730 OPUNC02G05940 OPUNC08G17240 OPUNC08G14020 OPUNC08G10560 OPUNC01G32040 OPUNC02G16620 OPUNC04G00030 OPUNC01G07700 OPUNC01G04490 OPUNC09G10290 OPUNC11G00890 OPUNC04G21710 OPUNC10G15390 OPUNC04G00150 OPUNC11G15440 OPUNC01G00760 OPUNC01G10050
OPUNC02G19890 OPUNC12G04690 OPUNC05G20460 EPlOPUG00000002820 OPUNC07G17600 OPUNC08G00970 OPUNC06G16650 OPUNC08G03610 OPUNC10G04480 OPUNC01G36580 OPUNC02G22520 OPUNC12G15900 OPUNC07G15740 OPUNC08G18190 OPUNC11G02050 OPUNC03G00980 OPUNC08G00470 OPUNC02G19720 EPlOPUG00000004246 OPUNC01G44480 OPUNC08G07470 EPlOPUG00000003439 OPUNC09G04650 OPUNC10G04180 OPUNC04G28260
OPUNC03G00990 OPUNC04G22940 OPUNC02G00010 OPUNC02G12390 OPUNC11G04770 OPUNC06G09680 OPUNC05G15800 OPUNC10G05310 OPUNC12G00690 OPUNC01G01980 OPUNC10G01970 OPUNC01G39550 OPUNC03G17100 OPUNC05G00100 EPlOPUG00000004060 OPUNC03G16300 OPUNC03G16640 OPUNC10G07970 OPUNC10G07070 OPUNC12G03470 OPUNC05G11130 OPUNC07G19950 OPUNC01G38400 OPUNC01G22340 OPUNC07G20540
OPUNC08G12840 OPUNC04G21210 OPUNC02G04510 OPUNC02G01680 OPUNC02G21680 OPUNC11G16060 OPUNC09G06720 OPUNC01G34660 OPUNC03G16680 OPUNC10G17070 OPUNC03G13690 OPUNC01G41050 OPUNC10G17980 OPUNC09G04530 OPUNC01G38110 OPUNC09G14480 OPUNC07G13830 OPUNC06G10370 OPUNC01G10970 OPUNC07G20260 OPUNC07G03510 OPUNC12G15450 OPUNC08G20850 OPUNC12G14770 OPUNC02G01890
OPUNC03G36870 OPUNC10G09620 OPUNC03G35880 OPUNC10G08810 OPUNC03G10570 OPUNC03G23150 OPUNC06G16970 OPUNC12G14990 OPUNC01G00080 OPUNC06G11670 OPUNC06G06230 OPUNC03G04990 OPUNC09G15360 OPUNC12G09360 OPUNC01G26630 OPUNC05G00620 OPUNC06G06340 OPUNC10G08420 OPUNC06G14450 EPlOPUG00000001715 OPUNC05G18860 OPUNC10G12750 OPUNC05G08270 OPUNC02G24890 OPUNC06G05750
OPUNC01G25850 OPUNC01G20840 OPUNC11G18420 OPUNC10G13800 OPUNC10G08960 OPUNC06G03120 OPUNC11G13700 OPUNC01G02880 OPUNC09G03370 OPUNC04G27550 OPUNC02G01710 EPlOPUG00000003965 OPUNC06G20680 OPUNC01G09900 OPUNC03G16480 OPUNC04G25910 OPUNC10G18160 OPUNC01G13460 OPUNC06G20740 OPUNC03G33810 OPUNC12G09740 OPUNC02G32990 OPUNC04G20160 OPUNC02G12560 OPUNC12G04070
OPUNC12G08630 OPUNC07G17460 OPUNC03G06480 OPUNC11G04200 OPUNC11G03920 OPUNC07G25420 OPUNC12G17850 OPUNC10G14350 EPlOPUG00000000643 OPUNC11G13670 OPUNC03G38110 OPUNC03G23850 OPUNC12G06780 OPUNC09G10400 OPUNC03G19950 OPUNC02G25490 OPUNC01G41950 OPUNC04G17740 OPUNC06G06830 EPlOPUG00000003276 OPUNC07G12950 OPUNC08G15330 OPUNC05G15820 OPUNC01G02670 OPUNC12G10840
OPUNC11G10880 OPUNC01G44350 OPUNC02G09710 OPUNC05G23060 OPUNC03G30250 OPUNC08G07360 OPUNC12G05720 OPUNC09G02610 OPUNC08G04400 EPlOPUG00000003941 OPUNC05G08030 OPUNC01G11130 OPUNC07G08440 OPUNC07G10410 OPUNC05G19310 OPUNC12G14820 EPlOPUG00000004300 OPUNC03G18240 OPUNC06G08200 OPUNC11G04580 OPUNC12G01890 OPUNC01G11350 OPUNC06G19220 OPUNC04G24200 OPUNC03G20050
OPUNC06G04970 OPUNC06G10340 OPUNC05G15580 OPUNC03G21240 OPUNC12G12620 OPUNC03G26810 OPUNC01G44810 OPUNC10G14690 OPUNC05G18280 OPUNC03G37610 OPUNC02G00750 OPUNC12G07590 OPUNC04G11360 OPUNC04G03710 OPUNC05G24420 OPUNC10G10230 OPUNC02G22900 OP_Ba0021N11.20 OPUNC03G09580 OPUNC03G17570 OPUNC09G16530 OPUNC05G11790 OPUNC04G16640 OPUNC03G16900 OPUNC03G06920
OPUNC08G21830 OPUNC04G13800 OPUNC06G17180 OPUNC12G07890 OPUNC11G12970 OPUNC01G07410 OPUNC02G09700 OPUNC05G08420 OPUNC03G33570 OPUNC07G17430 OPUNC12G13370 OPUNC08G00110 OPUNC10G15260 OPUNC03G12240 OPUNC03G15380 OPUNC08G08440 OPUNC08G20330 OPUNC02G23500 OPUNC11G00100 OPUNC06G22440 OPUNC02G32750 OPUNC10G08190 EPlOPUG00000004405 OPUNC07G21430 OPUNC03G01850
OPUNC07G13100 OPUNC02G01740 OPUNC06G24730 OPUNC01G17420 OPUNC01G33710 OPUNC04G22210 OPUNC05G16030 OPUNC01G12300 OPUNC05G00260 OPUNC06G22410 OPUNC05G14400 OPUNC01G10560 OPUNC04G01030 OPUNC09G01900 OPUNC05G25480 OPUNC01G30690 OPUNC09G02950 OPUNC01G12090 OPUNC06G01110 OPUNC12G10050 OPUNC06G11180 OPUNC06G16040 OPUNC03G19940 OPUNC11G04330 OPUNC07G06850
OPUNC12G09170 OPUNC01G29980 OPUNC03G24520 OPUNC04G27120 OPUNC10G09770 OPUNC07G19940 OPUNC04G07140 OPUNC01G03120 OPUNC08G16350 OPUNC01G39560 OPUNC10G11270 OPUNC03G13880 OPUNC08G08240 OPUNC06G10750 OPUNC11G18690 OPUNC12G11520 OPUNC08G04430 OPUNC02G09510 OPUNC08G07950 OPUNC07G18900 OPUNC07G25250 OPUNC05G00810 OPUNC04G08440 OPUNC02G14100 OPUNC03G31030
OPUNC03G34230 OPUNC02G01000 OPUNC08G00530 OPUNC04G20110 EPlOPUG00000002484 OPUNC08G01260 OPUNC04G17770 OPUNC12G03100 OPUNC08G14640 OPUNC11G03950 OPUNC10G15040 OPUNC04G11140 OPUNC02G27420 OPUNC01G19540 OPUNC06G10890 OPUNC01G16820 OPUNC02G28430 OPUNC01G06280 OPUNC10G01400 OPUNC07G05410 OPUNC02G32470 OPUNC05G08390 OPUNC10G17100 EPlOPUG00000003626 OPUNC03G03110
OPUNC02G18030 OPUNC10G10410 OPUNC04G28180 OPUNC04G26400 OPUNC10G16460 OPUNC02G27940 OPUNC02G06810 OPUNC08G02570 OPUNC01G30120 OPUNC02G25220 OPUNC11G03980 OPUNC09G07280 OPUNC07G22270 OPUNC03G00750 OPUNC06G20790 OPUNC07G23930 OPUNC01G04920 OPUNC01G38100 OPUNC12G16210 OPUNC01G42290 OPUNC03G05440 OPUNC08G11210 OPUNC07G22830 OPUNC03G28250 OPUNC07G11270
OPUNC08G04970 OPUNC01G03450 OPUNC11G08280 OPUNC08G09600 OPUNC02G10120 EPlOPUG00000002461 OPUNC09G01300 OPUNC10G10980 OPUNC02G35070 OPUNC12G11810 OPUNC03G37430 OPUNC11G13330 OPUNC11G07910 OPUNC03G23220 OPUNC03G12390 OPUNC11G16540 OPUNC02G00780 OPUNC02G27750 OPUNC08G10060 OPUNC03G16450 OPUNC03G35920 OPUNC06G09520 OPUNC03G20500 EPlOPUG00000001364 OPUNC08G05580
OPUNC03G24110 OPUNC03G07010 OPUNC02G13770 OPUNC06G01240 OPUNC11G19810 OPUNC03G22680 OPUNC01G42980 OPUNC08G01150 OPUNC01G06170 OPUNC12G00660 OPUNC07G15990 OPUNC03G11840 OPUNC02G25830 OPUNC06G08580 EPlOPUG00000001156 OPUNC06G02590 OPUNC01G36760 OPUNC03G33760 OPUNC06G23050 OPUNC02G07880 OPUNC09G05590 OPUNC03G01790 OPUNC02G00050 OPUNC03G33200 OPUNC06G04760
